EMBL GEMs Streptomyces prasinopilosus NRRL B 2711: Valine, leucine, and isoleucine metabolism
Organism: Streptomyces prasinopilosus NRRL B 2711
20 reactions and 19 genes.
The model file names no subsystems; reactions are grouped by the subsystem or pathway that their identifiers have in BiGG, VMH, KEGG or MetaCyc, so a group may be only a fragment of its pathway.

reaction | equation | compartment | EC | gene rule | PMID
3-hydroxyisobutyryl-CoA hydrolase | H2O + (S)-3-Hydroxyisobutyryl-CoA -> CoA + H+ + 3-Hydroxy-2-methylpropanoate | cytosol | 3.1.2.4 | WP_055693940.1 | -
3-hydroxyisobutyrate dehydrogenase | NAD+ + 3-Hydroxy-2-methylpropanoate -> H+ + NADH + (S)-Methylmalonate semialdehyde | cytosol | 1.1.1.35 | - | -
Acetolactate synthase | H+ + 2 Pyruvate -> (S)-2-Acetolactate + CO2 | cytosol | 2.2.1.6 | WP_030216544.1 and WP_055693333.1 | -
Ketol-acid reductoisomerase (2,3-dihydroxy-3-methylbutanoate) | (R)-2,3-Dihydroxy-3-methylbutanoate + NADP+ <-> (S)-2-Acetolactate + H+ + NADPH | cytosol | 1.1.1.86 | WP_055693334.1 | -
Acyl CoA dehydrogenase  isobutyryl CoA | O2 + 2 Isobutyryl-CoA -> 2 H2O + 2 2-Methylprop-2-enoyl-CoA | cytosol | 1.3.99.2 | WP_055574540.1 or WP_055693217.1 | -
Dihydroxy-acid dehydratase (2,3-dihydroxy-3-methylbutanoate) | (R)-2,3-Dihydroxy-3-methylbutanoate -> 3-Methyl-2-oxobutanoate + H2O | cytosol | 4.2.1.9 | WP_055693510.1 or WP_055694875.1 | -
2-isopropylmalate synthase | 3-Methyl-2-oxobutanoate + Acetyl-CoA + H2O -> 3-Carboxy-3-hydroxy-4-methylpentanoate + CoA + H+ | cytosol | 2.3.3.13 | WP_055570645.1 or WP_055693638.1 | -
2-isopropylmalate hydratase | 2-Isopropylmaleate + H2O <-> 3-Carboxy-3-hydroxy-4-methylpentanoate | cytosol | 4.2.1.33 | WP_055693258.1 and WP_055693259.1 | -
Valine dehydrogenase | H2O + NAD+ + L-Valine <-> 3-Methyl-2-oxobutanoate + H+ + NADH + Ammonium | cytosol | 1.4.1.23, 1.4.1.9 | WP_055573621.1 | -
Valine transaminase | 2-Oxoglutarate + L-Valine <-> 3-Methyl-2-oxobutanoate + L-Glutamate | cytosol | 2.6.1.6 | WP_055571401.1 or WP_055574136.1 | -
Isoleucine transaminase | 2-Oxoglutarate + L-Isoleucine <-> (S)-3-Methyl-2-oxopentanoate + L-Glutamate | cytosol | 2.6.1.42 | WP_055571401.1 or WP_055574136.1 | -
Leucine transaminase | 2-Oxoglutarate + L-Leucine <-> 4-Methyl-2-oxopentanoate + L-Glutamate | cytosol | 2.6.1.67 | WP_055571401.1 or WP_055574136.1 | -
L leucine dehydrogenase | H2O + L-Leucine + NAD+ <-> 4-Methyl-2-oxopentanoate + H+ + NADH + Ammonium | cytosol | 1.4.1.9 | WP_055573621.1 | -
3-isopropylmalate dehydrogenase | 3-Carboxy-2-hydroxy-4-methylpentanoate + NAD+ -> 3-Carboxy-4-methyl-2-oxopentanoate + H+ + NADH | cytosol | 1.1.1.85 | WP_055695309.1 | -
2-Oxo-4-methyl-3-carboxypentanoate decarboxylation | 3-Carboxy-4-methyl-2-oxopentanoate + H+ -> 4-Methyl-2-oxopentanoate + CO2 | cytosol | 1.1.1.85 | none (spontaneous) | -
3-isopropylmalate dehydratase | 3-Carboxy-2-hydroxy-4-methylpentanoate <-> 2-Isopropylmaleate + H2O | cytosol | 4.2.1.33 | WP_055693258.1 and WP_055693259.1 | -
L-threonine deaminase | L-Threonine -> 2-Oxobutanoate + Ammonium | cytosol | 4.3.1.19 | WP_055692945.1 or WP_055695171.1 or WP_055695423.1 | -
2-aceto-2-hydroxybutanoate synthase | 2-Oxobutanoate + H+ + Pyruvate -> (S)-2-Aceto-2-hydroxybutanoate + CO2 | cytosol | 2.2.1.6 | - | -
Ketol-acid reductoisomerase (2-Acetolactate) | (S)-2-Aceto-2-hydroxybutanoate + H+ + NADPH <-> (R)-2,3-Dihydroxy-3-methylpentanoate + NADP+ | cytosol | 1.1.1.86 | WP_055693334.1 | -
Dihydroxy-acid dehydratase (2,3-dihydroxy-3-methylpentanoate) | (R)-2,3-Dihydroxy-3-methylpentanoate -> (S)-3-Methyl-2-oxopentanoate + H2O | cytosol | 4.2.1.9 | WP_055693510.1 or WP_055694875.1 | -

Genes: WP_055693940.1, WP_030216544.1, WP_055693333.1, WP_055574540.1, WP_055693217.1, WP_055693510.1, WP_055694875.1, WP_055571401.1, WP_055574136.1, WP_055695309.1, WP_055693258.1, WP_055693259.1, WP_055570645.1, WP_055693638.1, WP_055693334.1, WP_055573621.1, WP_055692945.1, WP_055695171.1, WP_055695423.1